Pathway: Teichoic acid biosynthesis - Staphylococcus halotolerans
KEGG pathway stam00552
Organism: Staphylococcus halotolerans (Prokaryotes > Bacteria > Bacilli > Staphylococcus)
The steps and any description are KEGG's general ones. This genome's genes are matched to them by orthology.
Only part of this genome's gene assignments is listed here.
Class: Metabolism > Glycan biosynthesis and metabolism

Reactions:
* D-Alanine + (DAG)1 (Glc)2 (GlcNAc)1 (Gro)2 (*)1 (P)2 => (Ala)1 (DAG)1 (Glc)2 (GlcNAc)1 (Gro)2 (*)1 (P)2. ATP + D-Alanine + G13185 <=> AMP + Diphosphate + G13186 (R12812, EC 6.1.1.13). Catalysed by D-alanine--poly(phosphoribitol) ligase subunit 1: dltA (AAB980_005025); D-alanine--poly(phosphoribitol) ligase subunit 2: dltC (AAB980_005015).
* D-Alanine + (DAG)1 (Gal)2 (Glc)1 (Gro)2 (*)1 (P)2 => (Ala)1 (DAG)1 (Gal)2 (Glc)1 (Gro)2 (*)1 (P)2. ATP + D-Alanine + G13192 <=> AMP + Diphosphate + G13193 (R12904, EC 6.1.1.13). Catalysed by D-alanine--poly(phosphoribitol) ligase subunit 1: dltA; D-alanine--poly(phosphoribitol) ligase subunit 2: dltC.
* D-Alanine + alpha-Glycosylated WTA => (Ala)1 (Glc)1 (GlcNAc)1 (Gro)2 (ManNAc)1 (*)1 (P)2 (PP-Und)1. ATP + D-Alanine + alpha-Glycosylated WTA <=> AMP + Diphosphate + G13180 (R12863, EC 6.1.1.13). Catalysed by D-alanine--poly(phosphoribitol) ligase subunit 1: dltA; D-alanine--poly(phosphoribitol) ligase subunit 2: dltC.
* D-Alanine + beta-Glycosylated WTA => (Ala)1 (Glc)1 (GlcNAc)1 (Gro)1 (ManNAc)1 (Rib-ol)2 (*)1 (P)3 (PP-Und)1. ATP + D-Alanine + beta-Glycosylated WTA <=> AMP + Diphosphate + G13171 (R12867, EC 6.1.1.13). Catalysed by D-alanine--poly(phosphoribitol) ligase subunit 1: dltA; D-alanine--poly(phosphoribitol) ligase subunit 2: dltC.
* D-Alanine + alpha-O-GlcNAcylated WTA => (Ala)1 (GlcNAc)2 (Gro)2 (ManNAc)1 (Rib-ol)1 (*)1 (P)3 (PP-Und)1. ATP + D-Alanine + alpha-O-GlcNAcylated WTA <=> AMP + Diphosphate + G13175 (R12871, EC 6.1.1.13). Catalysed by D-alanine--poly(phosphoribitol) ligase subunit 1: dltA; D-alanine--poly(phosphoribitol) ligase subunit 2: dltC.
* D-Alanine + beta-O-GlcNAcylated WTA => (Ala)1 (GlcNAc)2 (Gro)2 (ManNAc)1 (Rib-ol)1 (*)1 (P)3 (PP-Und)1. ATP + D-Alanine + beta-O-GlcNAcylated WTA <=> AMP + Diphosphate + G13177 (R12873, EC 6.1.1.13). Catalysed by D-alanine--poly(phosphoribitol) ligase subunit 1: dltA; D-alanine--poly(phosphoribitol) ligase subunit 2: dltC.
* D-Alanine + (GlcNAc)2 (Gro)2 (ManNAc)1 (Rib-ol)1 (*)1 (P)3 (PP-Und)1 => (Ala)1 (GlcNAc)2 (Gro)2 (ManNAc)1 (Rib-ol)1 (*)1 (P)3 (PP-Und)1. ATP + D-Alanine + G13178 <=> AMP + Diphosphate + G13179 (R12875, EC 6.1.1.13). Catalysed by D-alanine--poly(phosphoribitol) ligase subunit 1: dltA; D-alanine--poly(phosphoribitol) ligase subunit 2: dltC.
* Phosphatidylglycerol + Glc2-DAG => GroP-Glc2DAG. Phosphatidylglycerol + Glc2-DAG <=> 1,2-Diacyl-sn-glycerol + GroP-Glc2DAG (R12900, EC 2.7.8.20). Catalysed by lipoteichoic acid synthase: ltaS (AAB980_006210).
* Phosphatidylglycerol + GroP-Glc2DAG => Polyglycerolphosphate lipoteichoic acid. n Phosphatidylglycerol + GroP-Glc2DAG <=> n 1,2-Diacyl-sn-glycerol + Polyglycerolphosphate lipoteichoic acid (R12901). Catalysed by lipoteichoic acid synthase: ltaS.
* Phosphatidylglycerol + GroP-Gal-Glc-DAG => Polyglycerolphosphate lipoteichoic acid. n Phosphatidylglycerol + GroP-Gal-Glc-DAG <=> n 1,2-Diacyl-sn-glycerol + Polyglycerolphosphate lipoteichoic acid (R12813). Catalysed by lipoteichoic acid synthase: ltaS.
